# Sulfur metabolism - Oxynema aestuarii
KEGG pathway oxy00920
Organism: Oxynema aestuarii (Prokaryotes > Bacteria > Cyanobacteriota > Oxynema)
Genes are placed on KEGG's reference pathway by orthology. The organism may not use every step.
Class: Metabolism > Energy metabolism

[Assimilatory sulfate reduction, sulfate => H2S (module M00176, complete in this genome)]
(1) Sulfate <=> Adenylyl sulfate. ATP + Sulfate <=> Diphosphate + Adenylyl sulfate (R00529, EC 2.7.7.4). Catalysed by sulfate adenylyltransferase: sat (HCG48_09145).
(2) Adenylyl sulfate => 3'-Phosphoadenylyl sulfate. ATP + Adenylyl sulfate <=> ADP + 3'-Phosphoadenylyl sulfate (R00509, EC 2.7.1.25). Catalysed by adenylylsulfate kinase: cysC (HCG48_09130).
(3) 3'-Phosphoadenylyl sulfate => Sulfite. Thioredoxin + 3'-Phosphoadenylyl sulfate <=> Thioredoxin disulfide + Sulfite + Adenosine 3',5'-bisphosphate (R02021, EC 1.8.4.8). Catalysed by phosphoadenosine phosphosulfate reductase: cysH (HCG48_15625).
(4) Sulfite <=> Hydrogen sulfide. Hydrogen sulfide + 6 Oxidized ferredoxin + 3 H2O <=> Sulfite + 6 Reduced ferredoxin + 6 H+ (R00859, EC 1.8.7.1). Catalysed by sulfite reductase (ferredoxin): sir (HCG48_09300).

[Cysteine biosynthesis, serine => cysteine (module M00021, complete in this genome)]
(1) L-Serine => O-Acetyl-L-serine. L-Serine + Acetyl-CoA <=> O-Acetyl-L-serine + CoA (R00586, EC 2.3.1.30). Catalysed by serine O-acetyltransferase: cysE (HCG48_09660).
(2) O-Acetyl-L-serine + Hydrogen sulfide => L-Cysteine. O-Acetyl-L-serine + Hydrogen sulfide <=> L-Cysteine + Acetate (R00897, EC 2.5.1.47). Catalysed by cysteine synthase: cysK (HCG48_03190), cysK (HCG48_13665).

[Further reactions]
  Sulfate <=> Adenylyl sulfate. ADP + Sulfate <=> Orthophosphate + Adenylyl sulfate (R00530, EC 2.7.7.5). Catalysed by sulfate adenylyltransferase (ADP) / ATP adenylyltransferase: HCG48_24580.
  3'-Phosphoadenylyl sulfate => Adenylyl sulfate. 3'-Phosphoadenylyl sulfate + H2O <=> Adenylyl sulfate + Orthophosphate (R00508, EC 3.1.3.7). Catalysed by 3'(2'), 5'-bisphosphate nucleotidase: HCG48_05770, HCG48_15685.
  Hydrogen sulfide => Polysulfide. n Hydrogen sulfide + n Quinone <=> Polysulfide + n Hydroquinone (R10152, EC 1.8.5.4). Catalysed by sulfide:quinone oxidoreductase: HCG48_08865.
  Thiosulfate => Sulfite. Thiosulfate + Cyanide ion <=> Sulfite + Thiocyanate (R01931, EC 2.8.1.1). Catalysed by thiosulfate/3-mercaptopyruvate sulfurtransferase: HCG48_05830.
  L-Homoserine => O-Succinyl-L-homoserine. Succinyl-CoA + L-Homoserine <=> CoA + O-Succinyl-L-homoserine (R01777, EC 2.3.1.46). Catalysed by homoserine O-acetyltransferase/O-succinyltransferase: metX (HCG48_15835).

[Other genes on the map]
  HCG48_18770: sulfate ABC transporter substrate-binding protein [K23163]
  HCG48_18775: sulfate ABC transporter substrate-binding protein [K23163]
  cysT (HCG48_18765): sulfate ABC transporter permease subunit CysT [K02046]
  cysW (HCG48_18760): sulfate ABC transporter permease subunit CysW [K02047]
  cysA (HCG48_18780): sulfate ABC transporter ATP-binding protein [K02045; EC 7.3.2.3]

[Modules complete in this genome]
  Cysteine biosynthesis, serine => cysteine (M00021)
  Assimilatory sulfate reduction, sulfate => H2S (M00176)
